One subsystem of 2763672.3 (emmamglass/ProbioticsAndWomensHealth), a genome-scale metabolic model of Simiaoa sunii: 13 reactions and 23 genes.
The model file names no subsystems; reactions are grouped by the subsystem or pathway that their identifiers have in BiGG, VMH, KEGG or MetaCyc, so a group may be only a fragment of its pathway.
Gene identifiers with a prefix, such as pnp:IJ22_14300, appear to be sequence matches in KEGG and can belong to other species.

reaction | equation | compartment | EC | gene rule | PMID
Succinate-Semialdehyde Dehydrogenase (Nad(P)+) | 4-Oxobutanoate + H2O + NADP <=> NADPH + Succinate + 2 H+ | cytosol | 1.2.1.16, 1.2.1.79 | pnp:IJ22_14300 | -
Succinate-semialdehyde dehydrogenase | H2O + NAD + 4-Oxobutanoate <=> NADH + Succinate + 2 H+ | cytosol | 1.2.1.16, 1.2.1.24 | pnp:IJ22_14300 | -
GLUN | H2O + L-Glutamine => NH3 + L-Glutamate | cytosol | 3.5.1.2, 3.5.1.38, 6.3.5.4 | rix:RO1_16520 or grc:GI584_10605 or hht:F506_08165 or bhu:bhn_I1936 or haxi:HAALTHF_04080n | -
Glucosamine--Fructose-6-Phosphate Aminotransferase (Isomerizing) | D-fructose-6-phosphate + L-Glutamine <=> D-Glucosamine phosphate + L-Glutamate | cytosol | 2.6.1.16 | rgn:RGna_17655 | -
GOGAT | NADP + 2 L-Glutamate <=> NADPH + 2-Oxoglutarate + L-Glutamine + H+ | cytosol | 1.4.1.13 | rim:ROI_11750 or clj:CLJU_c37240 or bbay:A4V04_07485 or rim:ROI_11740 or coo:CCU_13460 | -
Glutamate Dehydrogenase 2 | H2O + NADP + L-Glutamate <=> NADPH + NH3 + 2-Oxoglutarate + H+ | cytosol | 1.4.1.3, 1.4.1.4 | rim:ROI_11750 or clj:CLJU_c37240 or bpb:bpr_I2129 or bbay:A4V04_07485 or rim:ROI_11740 or coo:CCU_13460 or mbj:KQ51_01037 | -
2-oxoglutarate-glutamate aminotransferase | 2-Oxoglutarate + L-Aspartate <=> L-Glutamate + Oxaloacetate | cytosol | 2.6.1.1 | stea:C0679_15185 | -
Glutamate-Ammonia Ligase | ATP + NH3 + L-Glutamate => ADP + Phosphate + L-Glutamine + H+ | cytosol | 6.3.1.2 | bhu:bhn_I2473 or acel:acsn021_11940 | -
AS | H2O + ATP + L-Aspartate + L-Glutamine => PPi + AMP + L-Glutamate + 2 H+ + L-Asparagine | cytosol | 6.3.5.4 | cpaf:C6V80_08620 | -
ASNN | L-Asparagine + H2O => NH3 + L-Aspartate | cytosol | 3.5.1.1, 3.5.1.38 | hht:F506_08165 or lec:LGMK_02530 | -
ARGSS | L-Aspartate + Citrulline + ATP => AMP + L-Argininosuccinate + PPi + 2 H+ | cytosol | 6.3.4.5 | bhu:bhn_I1658 | -
2-(Nomega-L-arginino)succinate arginine-lyase (fumarate-forming) | L-Argininosuccinate <=> Fumarate + L-Arginine | cytosol | 4.3.2.1 | rto:RTO_03750 or cbol:CGC65_22565 | -
L-Aspartate:ammonia ligase (AMP-forming) | ATP + NH3 + L-Aspartate => PPi + AMP + 2 H+ + L-Asparagine | cytosol | 6.3.1.1, 6.3.5.4 | rho:RHOM_11155 | -

Genes: rix:RO1_16520, grc:GI584_10605, hht:F506_08165, bhu:bhn_I1936, haxi:HAALTHF_04080n, rgn:RGna_17655, rim:ROI_11750, clj:CLJU_c37240, bbay:A4V04_07485, rim:ROI_11740, coo:CCU_13460, bpb:bpr_I2129, mbj:KQ51_01037, bhu:bhn_I1658, bhu:bhn_I2473, acel:acsn021_11940, lec:LGMK_02530, rto:RTO_03750, cbol:CGC65_22565, pnp:IJ22_14300, rho:RHOM_11155, cpaf:C6V80_08620, stea:C0679_15185

Subsystem: Alanine, aspartate and glutamate metabolism